Pentose and glucuronate interconversions - Streptomyces okerensis
KEGG pathway soke00040
Organism: Streptomyces okerensis (Prokaryotes > Bacteria > Actinomycetota > Streptomyces)
The steps and any description are KEGG's general ones. This genome's genes are matched to them by orthology.
Only part of this genome's gene assignments is listed here.
Class: Metabolism > Carbohydrate metabolism

[Reactions]
Pectin => Pectate. Pectin + n H2O <=> n Methanol + Pectate (R02362, EC 3.1.1.11). Catalysed by pectinesterase: ACE1N8_07965.
D-Glucose 1-phosphate => UDP-glucose. UTP + D-Glucose 1-phosphate <=> Diphosphate + UDP-glucose (R00289, EC 2.7.7.9). Catalysed by UTP--glucose-1-phosphate uridylyltransferase: galU (ACE1N8_14945).
L-Xylulose <=> L-Lyxose (R01906, EC 5.3.1.-). Catalysed by L-rhamnose isomerase / sugar isomerase: rhaI (ACE1N8_33075).
D-Xylose <=> D-Xylulose (R01432, EC 5.3.1.5). Catalysed by xylose isomerase: xylA (ACE1N8_04680).
Xylitol => D-Xylose. Xylitol + Oxygen <=> D-Xylose + Hydrogen peroxide (R07152, EC 1.1.3.41). Catalysed by alditol oxidase: ACE1N8_29050.
Pectate => 4-(4-Deoxy-alpha-D-gluc-4-enuronosyl)-D-galacturonate. Pectate <=> 4-(4-Deoxy-alpha-D-gluc-4-enuronosyl)-D-galacturonate + Pectate (R02361, EC 4.2.2.2). Catalysed by pectate lyase: ACE1N8_07970.
D-Ribulose 5-phosphate <=> D-Xylulose 5-phosphate (R01529, EC 5.1.3.1). Catalysed by ribulose-phosphate 3-epimerase: rpe (ACE1N8_05805).
